A KEGG organism pathway
Organism: Hevea brasiliensis (rubber tree) (Eukaryotes > Plants > Eudicots > Spurge family)
Projected from a reference pathway through KEGG orthologs, so not all of it need apply to this organism.

Reaction sequence 1 (genes listed for only part of it)
1) Geranylgeranyl diphosphate => Prephytoene diphosphate. 2 Geranylgeranyl diphosphate <=> Diphosphate + Prephytoene diphosphate (R02065, EC 2.5.1.32). Catalysed by 15-cis-phytoene synthase: 110671985, 110670137, 110637173, 110638861.
2) Prephytoene diphosphate => 15-cis-Phytoene. Prephytoene diphosphate <=> Diphosphate + 15-cis-Phytoene (R04218, EC 2.5.1.32). Catalysed by 15-cis-phytoene synthase: 110671985, 110670137, 110637173, 110638861.
3) 15-cis-Phytoene => 15,9'-dicis-Phytofluene. 15-cis-Phytoene + Plastoquinone <=> 15,9'-dicis-Phytofluene + Plastoquinol (R09653, EC 1.3.5.5). Catalysed by 15-cis-phytoene desaturase: 110672897.
4) 15,9'-dicis-Phytofluene => 9,15,9'-tricis-zeta-Carotene. 15,9'-dicis-Phytofluene + Plastoquinone <=> 9,15,9'-tricis-zeta-Carotene + Plastoquinol (R09654, EC 1.3.5.5). Catalysed by 15-cis-phytoene desaturase: 110672897.
5) 9,15,9'-tricis-zeta-Carotene <=> 9,9'-dicis-zeta-Carotene (R09655, EC 5.2.1.12). Catalysed by zeta-carotene isomerase: 110632161.
6) 9,9'-dicis-zeta-Carotene => 7,9,9'-tricis-Neurosporene. 9,9'-dicis-zeta-Carotene + Quinone <=> 7,9,9'-tricis-Neurosporene + Hydroquinone (R09656, EC 1.3.5.6). Catalysed by zeta-carotene desaturase: 110662590, 110656752.
7) 7,9,9'-tricis-Neurosporene => 7,9,7',9'-tetracis-Lycopene. 7,9,9'-tricis-Neurosporene + Quinone <=> 7,9,7',9'-tetracis-Lycopene + Hydroquinone (R09658, EC 1.3.5.6). Catalysed by zeta-carotene desaturase: 110662590, 110656752.
8) 7,9,7',9'-tetracis-Lycopene <=> Lycopene (R07512, EC 5.2.1.13). Catalysed by prolycopene isomerase: 110655834.
9) From the product of step 2: 15-cis-Phytoene => all-trans-Phytofluene. Reaction R09692. No gene is listed for this step.
10) all-trans-Phytofluene => all-trans-zeta-Carotene. all-trans-Phytofluene + Acceptor <=> all-trans-zeta-Carotene + Reduced acceptor (R04787, EC 1.3.5.5). Catalysed by 15-cis-phytoene desaturase: 110672897.
11) all-trans-zeta-Carotene => all-trans-Neurosporene. all-trans-zeta-Carotene + Reduced acceptor + Oxygen <=> all-trans-Neurosporene + 2 H2O + Acceptor (R04798, EC 1.3.5.6). Catalysed by zeta-carotene desaturase: 110662590, 110656752.
12) all-trans-Neurosporene => Lycopene. all-trans-Neurosporene + Reduced acceptor + Oxygen <=> Lycopene + Acceptor + 2 H2O (R04800, EC 1.3.5.6). Catalysed by zeta-carotene desaturase: 110662590, 110656752.

Reaction sequence 2
1) 9'-cis-Neoxanthin => Xanthoxin. 9'-cis-Neoxanthin + Oxygen <=> Xanthoxin + C25-Allenic-apo-aldehyde (R06952, EC 1.13.11.51). Catalysed by 9-cis-epoxycarotenoid dioxygenase: 110650899, 110654913, 110672115, 110638127, 110633552, 110641806.
2) New starting compound: 9-cis-Violaxanthin => Xanthoxin. 9-cis-Violaxanthin + Oxygen <=> Xanthoxin + C25-Epoxy-apo-aldehyde (R06953, EC 1.13.11.51). Catalysed by 9-cis-epoxycarotenoid dioxygenase: 110650899, 110654913, 110672115, 110638127, 110633552, 110641806.
3) Xanthoxin => Abscisic aldehyde. Xanthoxin + NAD+ <=> Abscisic aldehyde + NADH + H+ (R06954, EC 1.1.1.288). Catalysed by xanthoxin dehydrogenase: 110661036.
4) Abscisic aldehyde => Abscisate. Abscisic aldehyde + H2O + Oxygen <=> Abscisate + Hydrogen peroxide (R06957, EC 1.2.3.14). Catalysed by abscisic-aldehyde oxidase: 110673753, 110672122, 110655715, 110641460, 110641462.

Reaction sequence 3
1) Lycopene <=> delta-Carotene (R06963, EC 5.5.1.18). Catalysed by lycopene epsilon-cyclase: 110633595.
2) delta-Carotene <=> alpha-Carotene (R06962, EC 5.5.1.19). Catalysed by lycopene beta-cyclase: 110664739.
3) alpha-Carotene => Zeinoxanthin. alpha-Carotene + 2 Reduced ferredoxin + H+ + Oxygen <=> Zeinoxanthin + 2 Oxidized ferredoxin + H2O (R07530, EC 1.14.15.24, 1.14.-.-). Catalysed by beta-carotene 3-hydroxylase: 110656052, 110658181, 110643463; beta-ring hydroxylase: 110665731.
4) Zeinoxanthin => Lutein. Zeinoxanthin + [Reduced NADPH---hemoprotein reductase] + Oxygen <=> Lutein + [Oxidized NADPH---hemoprotein reductase] + H2O (R07531, EC 1.14.14.158). Catalysed by carotenoid epsilon hydroxylase: 110662670.

Reaction sequence 4
1) Violaxanthin => Antheraxanthin. Violaxanthin + Ascorbate <=> Antheraxanthin + Dehydroascorbate + H2O (R07178, EC 1.23.5.1). Catalysed by violaxanthin de-epoxidase: 110642716.
2) Antheraxanthin => Zeaxanthin. Antheraxanthin + Ascorbate <=> Zeaxanthin + Dehydroascorbate + H2O (R07179, EC 1.23.5.1). Catalysed by violaxanthin de-epoxidase: 110642716.
3) Zeaxanthin => Antheraxanthin. Zeaxanthin + 2 Reduced ferredoxin + 2 H+ + Oxygen <=> Antheraxanthin + 2 Oxidized ferredoxin + H2O (R06946, EC 1.14.15.21). Catalysed by zeaxanthin epoxidase: 110669315, 110662928.
4) Antheraxanthin => Violaxanthin. Antheraxanthin + 2 Reduced ferredoxin + 2 H+ + Oxygen <=> Violaxanthin + 2 Oxidized ferredoxin + H2O (R06947, EC 1.14.15.21). Catalysed by zeaxanthin epoxidase: 110669315, 110662928.

Reaction sequence 5
1) Lycopene <=> gamma-Carotene (R05341, EC 5.5.1.19). Catalysed by lycopene beta-cyclase: 110664739.
2) gamma-Carotene <=> beta-Carotene (R03824, EC 5.5.1.19). Catalysed by lycopene beta-cyclase: 110664739.
3) beta-Carotene => beta-Cryptoxanthin. beta-Carotene + 2 Reduced ferredoxin + H+ + Oxygen <=> beta-Cryptoxanthin + 2 Oxidized ferredoxin + H2O (R07558, EC 1.14.15.24, 1.14.-.-). Catalysed by beta-carotene 3-hydroxylase: 110656052, 110658181, 110643463; beta-ring hydroxylase: 110665731.
4) beta-Cryptoxanthin => Zeaxanthin. beta-Cryptoxanthin + 2 Reduced ferredoxin + H+ + Oxygen <=> Zeaxanthin + 2 Oxidized ferredoxin + H2O (R07559, EC 1.14.15.24, 1.14.-.-). Catalysed by beta-carotene 3-hydroxylase: 110656052, 110658181, 110643463; beta-ring hydroxylase: 110665731.

Further reactions
- Canthaxanthin => Phoenicoxanthin. Canthaxanthin + 2 Reduced ferredoxin + H+ + Oxygen <=> Phoenicoxanthin + 2 Oxidized ferredoxin + H2O (R07568, EC 1.14.15.24). Catalysed by beta-carotene 3-hydroxylase: 110656052, 110658181, 110643463.
- Phoenicoxanthin => Astaxanthin. Phoenicoxanthin + 2 Reduced ferredoxin + H+ + Oxygen <=> Astaxanthin + 2 Oxidized ferredoxin + H2O (R07572, EC 1.14.15.24). Catalysed by beta-carotene 3-hydroxylase: 110656052, 110658181, 110643463.
- Prephytoene diphosphate => 15-cis-Phytoene. Prephytoene diphosphate <=> all-trans-Phytoene + Diphosphate (R07270, EC 2.5.1.32). Catalysed by 15-cis-phytoene synthase: 110671985, 110670137, 110637173, 110638861.
- 15-cis-Phytoene => all-trans-Phytofluene. all-trans-Phytoene + Acceptor <=> all-trans-Phytofluene + Reduced acceptor (R04786, EC 1.3.5.5). Catalysed by 15-cis-phytoene desaturase: 110672897.
- all-trans-Neurosporene <=> beta-Zeacarotene (R04801, EC 5.5.1.19). Catalysed by lycopene beta-cyclase: 110664739.
- beta-Zeacarotene <=> 7,8-Dihydro-beta-carotene (R07856, EC 5.5.1.19). Catalysed by lycopene beta-cyclase: 110664739.
- Abscisate => 8'-Hydroxyabscisate. Abscisate + [Reduced NADPH---hemoprotein reductase] + Oxygen <=> 8'-Hydroxyabscisate + [Oxidized NADPH---hemoprotein reductase] + H2O (R07202, EC 1.14.14.137). Catalysed by (+)-abscisic acid 8'-hydroxylase: 110646845, 110655841, 110660365, 110654303, 110636999, 110638661, 110643639, 110643563.
- Abscisate => Abscisic acid glucose ester. Abscisate + UDP-glucose <=> Abscisic acid glucose ester + UDP (R07575, EC 2.4.1.263). Catalysed by abscisate beta-glucosyltransferase: 110672175, 110672181.
- delta-Carotene <=> epsilon-Carotene (R07840, EC 5.5.1.18). Catalysed by lycopene epsilon-cyclase: 110633595.
- alpha-Carotene => alpha-Cryptoxanthin. alpha-Carotene + [Reduced NADPH---hemoprotein reductase] + Oxygen <=> alpha-Cryptoxanthin + [Oxidized NADPH---hemoprotein reductase] + H2O (R07850, EC 1.14.14.158). Catalysed by carotenoid epsilon hydroxylase: 110662670.
- alpha-Cryptoxanthin => Lutein. alpha-Cryptoxanthin + 2 Reduced ferredoxin + H+ + Oxygen <=> Lutein + 2 Oxidized ferredoxin + H2O (R07851, EC 1.14.15.24). Catalysed by beta-carotene 3-hydroxylase: 110656052, 110658181, 110643463.
- beta-Carotene <=> 9-cis-beta-Carotene (R10282, EC 5.2.1.14). Catalysed by beta-carotene isomerase: 110645651, 110631731.
- 9-cis-beta-Carotene => 9-cis-10'-Apo-beta-carotenal. 9-cis-beta-Carotene + Oxygen <=> 9-cis-10'-Apo-beta-carotenal + beta-Ionone (R10557, EC 1.13.11.68). Catalysed by 9-cis-beta-carotene 9',10'-cleaving dioxygenase: 110657770.
- 9-cis-10'-Apo-beta-carotenal => Carlactone. 9-cis-10'-Apo-beta-carotenal + 2 Oxygen <=> Carlactone + (2E,4E,6E)-7-Hydroxy-4-methylhepta-2,4,6-trienal (R10558, EC 1.13.11.69). Catalysed by carlactone synthase / all-trans-10'-apo-beta-carotenal 13,14-cleaving dioxygenase: 110648761.
- Echinenone => 3'-Hydroxyechinenone. Echinenone + 2 Reduced ferredoxin + H+ + Oxygen <=> 3'-Hydroxyechinenone + 2 Oxidized ferredoxin + H2O (R07561, EC 1.14.15.24). Catalysed by beta-carotene 3-hydroxylase: 110656052, 110658181, 110643463.
- 3'-Hydroxyechinenone => Adonixanthin. 3'-Hydroxyechinenone + 2 Reduced ferredoxin + H+ + Oxygen <=> Adonixanthin + 2 Oxidized ferredoxin + H2O (R07569, EC 1.14.15.24). Catalysed by beta-carotene 3-hydroxylase: 110656052, 110658181, 110643463.
- Echinenone => 3-Hydroxyechinenone. Echinenone + 2 Reduced ferredoxin + H+ + Oxygen <=> 3-Hydroxyechinenone + 2 Oxidized ferredoxin + H2O (R07562, EC 1.14.15.24). Catalysed by beta-carotene 3-hydroxylase: 110656052, 110658181, 110643463.
- 3-Hydroxyechinenone => Adonixanthin. 3-Hydroxyechinenone + 2 Reduced ferredoxin + H+ + Oxygen <=> Adonixanthin + 2 Oxidized ferredoxin + H2O (R07570, EC 1.14.15.24). Catalysed by beta-carotene 3-hydroxylase: 110656052, 110658181, 110643463.
- Violaxanthin <=> Capsorubin (R07320, EC 5.3.99.8). Catalysed by capsanthin/capsorubin synthase: 110663117.
- Antheraxanthin <=> Capsanthin (R07321, EC 5.3.99.8). Catalysed by capsanthin/capsorubin synthase: 110663117.

Name of this pathway: Carotenoid biosynthesis - Hevea brasiliensis (rubber tree)
KEGG pathway hbr00906
Class: Metabolism > Metabolism of terpenoids and polyketides

Modules complete in this genome
- Abscisic acid biosynthesis, plants, 9'-cis-neoxanthin/9-cis-violaxanthin => abscisic acid (M00372)
- Lycopene biosynthesis, geranylgeranyl-PP => lycopene (M00097)
- Lutein biosynthesis, plants, lycopene => lutein (M01040)
- Xanthophyll cycle (M01046)
- Zeaxanthin biosynthesis, lycopene => beta-carotene => zeaxanthin (M01045)
